Organism: Histidinibacterium lentulum. Proteins placed by automatic annotation (unreviewed entries).

Sub-pathway: GMP from guanine
Step 1 of 1: hypoxanthine phosphoribosyltransferase (EC 2.4.2.8); xanthine phosphoribosyltransferase (EC 2.4.2.22). Genes: gpt (EAT49_01185, A0A3N2R9N8)
  GMP + diphosphate = guanine + 5-phospho-alpha-D-ribose 1-diphosphate [RHEA:25424]
  IMP + diphosphate = hypoxanthine + 5-phospho-alpha-D-ribose 1-diphosphate [RHEA:17973]
  XMP + diphosphate = xanthine + 5-phospho-alpha-D-ribose 1-diphosphate [RHEA:10800]

Pathway: GMP biosynthesis via salvage pathway (purine metabolism) in Histidinibacterium lentulum.
